Pathway: Starch and sucrose metabolism - Campylobacter helveticus
KEGG pathway chv00500
Organism: Campylobacter helveticus (Prokaryotes > Bacteria > Campylobacterota > Campylobacter)
The steps and any description are KEGG's general ones. This genome's genes are matched to them by orthology.
Class: Metabolism > Carbohydrate metabolism

[Reactions]
* D-Glucose 1-phosphate => UDP-glucose. UTP + D-Glucose 1-phosphate <=> Diphosphate + UDP-glucose (R00289, EC 2.7.7.9). Catalysed by UTP--glucose-1-phosphate uridylyltransferase: galU (CHELV3228_1819).
* D-Glucose 1-phosphate <=> D-Glucose 6-phosphate (R08639, EC 5.4.2.2). Catalysed by phosphomannomutase / phosphoglucomutase: CHELV3228_0157.
* D-Glucose 6-phosphate <=> D-Fructose 6-phosphate (R00771, EC 5.3.1.9). Catalysed by glucose-6-phosphate isomerase: pgi (CHELV3228_1818).
